A KEGG organism pathway
Organism: Nitrobacter sp. CN101
Genes are placed on KEGG's reference pathway by orthology. The organism may not use every step.
Only part of this genome's gene assignments is listed here.

Reactions:
- 1,2-Diacyl-sn-glycerol => 1,2-Diacyl-3-alpha-D-glucosyl-sn-glycerol. UDP-glucose + 1,2-Diacyl-sn-glycerol <=> UDP + 1,2-Diacyl-3-alpha-D-glucosyl-sn-glycerol (R10850, EC 2.4.1.337). Catalysed by 1,2-diacylglycerol 3-alpha-glucosyltransferase/glucuronosyltransferase: NvuCN101_34180.

Name of this pathway: Glycerolipid metabolism - Nitrobacter sp. CN101
KEGG pathway nitr00561
Class: Metabolism > Lipid metabolism
